Organism: Brenneria corticis. Proteins placed by automatic annotation (unreviewed entries).

Sub-pathway: FAD from FMN
Step 1 of 1: FAD synthase (EC 2.7.7.2); riboflavin kinase (EC 2.7.1.26). Genes: DDT56_08690 (A0A2U1U574)
  FMN + ATP + H(+) = FAD + diphosphate [RHEA:17237]
  riboflavin + ATP = FMN + ADP + H(+) [RHEA:14357]

Pathway: FAD biosynthesis (cofactor biosynthesis) in Brenneria corticis.
